Synthesis and degradation of ketone bodies in Candida albicans (strain SC5314 / ATCC MYA-2876)
Subsystem of Path2Models BMID000000142047, a genome-scale metabolic model of Candida albicans (strain SC5314 / ATCC MYA-2876). It holds 3 reactions and 4 genes.
The model assigns no subsystems; reactions are grouped by the KEGG pathway of their KEGG reaction, so a group may be only a fragment of its pathway. Arrows are two-way because the pipeline did not curate directions.

reaction | equation | compartment | EC | gene rule | PMID
MNXR2982_i: acetyl-CoA:acetoacetyl-CoA C-acetyltransferase (thioester-hydrolysing, carboxymethyl-forming) | H(+) + CoA + (3S)-3-hydroxy-3-methylglutaryl-CoA(5-) <-> acetoacetyl-CoA(4-) + H2O + acetyl-CoA(4-) | intracellular | 2.3.3.10, 4.1.3.5 | CaO19_7312 | -
MNXR341_i: Acetyl-CoA:acetyl-CoA C-acetyltransferase | CoA + acetoacetyl-CoA(4-) <-> 2 acetyl-CoA(4-) | intracellular | 2.3.1.16, 2.3.1.9 | CaO19_1591 | -
MNXR3946_i: succinyl-CoA:acetoacetate CoA-transferase | acetoacetate + succinyl-CoA(5-) <-> acetoacetyl-CoA(4-) + succinate(2-) | intracellular | 2.8.3.5 | CaO19_2281 or CaO19_9821 | -

Genes: CaO19_1591, CaO19_7312, CaO19_2281, CaO19_9821